3,4-dihydroxybenzoate biosynthesis in Brevibacterium yomogidense

Class: Aromatic compound metabolism. Proteins placed by automatic annotation (unreviewed entries).

Sub-pathway: 3,4-dihydroxybenzoate from 3-dehydroquinate
Step 2 of 2: 3-dehydroshikimate dehydratase (EC 4.2.1.118). Genes: FM105_02530 (A0A1X6X0Z8)
  3-dehydroshikimate = 3,4-dihydroxybenzoate + H2O [RHEA:24848]
